Organism: Maribellus luteus. Proteins placed by automatic annotation (unreviewed entries).

Sub-pathway: ADP-L-glycero-beta-D-manno-heptose from D-glycero-beta-D-manno-heptose 7-phosphate
Step 4 of 4: ADP-glyceromanno-heptose 6-epimerase (EC 5.1.3.20). Genes: rfaD (D1614_11130, A0A399SW62)
  ADP-D-glycero-beta-D-manno-heptose = ADP-L-glycero-beta-D-manno-heptose [RHEA:17577]

Pathway: ADP-L-glycero-beta-D-manno-heptose biosynthesis (nucleotide-sugar biosynthesis) in Maribellus luteus.
